Organism: Ideonella livida. Proteins placed by automatic annotation (unreviewed entries).

Member: molybdopterin synthase (EC 2.8.1.12). Genes: G3A44_05265 (A0A7C9TK14)
  2 [molybdopterin-synthase sulfur-carrier protein]-C-terminal-Gly-aminoethanethioate + cyclic pyranopterin phosphate + H2O = molybdopterin + 2 [molybdopterin-synthase sulfur-carrier protein]-C-terminal Gly-Gly + 2 H(+) [RHEA:26333]
Member: molybdopterin adenylyltransferase (EC 2.7.7.75). Genes: mog (G3A44_06345, A0A7C9PGF1)
  molybdopterin + ATP + H(+) = adenylyl-molybdopterin + diphosphate [RHEA:31331]
Member: molybdopterin molybdotransferase (EC 2.10.1.1). Genes: G3A44_05275 (A0A7C9PFT7), G3A44_11115 (A0A7C9PH26)
  adenylyl-molybdopterin + molybdate = Mo-molybdopterin + AMP + H(+) [RHEA:35047]
Member: GTP 3',8-cyclase (EC 4.1.99.22). Genes: moaA (G3A44_05320, A0A7C9THS0)
  GTP + AH2 + S-adenosyl-L-methionine = (8S)-3',8-cyclo-7,8-dihydroguanosine 5'-triphosphate + 5'-deoxyadenosine + L-methionine + A + H(+) [RHEA:49576]
Member: cyclic pyranopterin monophosphate synthase (EC 4.6.1.17). Genes: moaC (G3A44_07325, A0A7C9TK17)
  (8S)-3',8-cyclo-7,8-dihydroguanosine 5'-triphosphate = cyclic pyranopterin phosphate + diphosphate [RHEA:49580]

Pathway: molybdopterin biosynthesis (cofactor biosynthesis) in Ideonella livida.
